L-homocysteine biosynthesis in Guyparkeria halophila

Class: Amino-acid biosynthesis. Proteins placed by automatic annotation (unreviewed entries).

Sub-pathway: L-homocysteine from S-adenosyl-L-homocysteine
Step 1 of 1: adenosylhomocysteinase (EC 3.13.2.1). Genes: ahcY (GM160_10815, A0A6I6D761)
  S-adenosyl-L-homocysteine + H2O = L-homocysteine + adenosine [RHEA:21708]
